L-histidine biosynthesis in Streptomyces clavuligerus

Class: Amino-acid biosynthesis. Proteins placed by automatic annotation (unreviewed entries).

Sub-pathway: L-histidine from 5-phospho-alpha-D-ribose 1-diphosphate
Step 1 of 9: ATP phosphoribosyltransferase (EC 2.4.2.17). Genes: hisG (SCLAV_0675, B5H1B4)
  1-(5-phospho-beta-D-ribosyl)-ATP + diphosphate = 5-phospho-alpha-D-ribose 1-diphosphate + ATP [RHEA:18473]
Step 2 of 9: phosphoribosyl-ATP diphosphatase (EC 3.6.1.31). Genes: hisE (SCLAV_0676, B5H1B5)
  1-(5-phospho-beta-D-ribosyl)-ATP + H2O = 1-(5-phospho-beta-D-ribosyl)-5'-AMP + diphosphate + H(+) [RHEA:22828]
Step 3 of 9: phosphoribosyl-AMP cyclohydrolase (EC 3.5.4.19); phosphoribosyl-ATP diphosphatase (EC 3.6.1.31). Genes: hisI (SCLAV_1251, E2PZM1)
  1-(5-phospho-beta-D-ribosyl)-5'-AMP + H2O = 1-(5-phospho-beta-D-ribosyl)-5-[(5-phospho-beta-D-ribosylamino)methylideneamino]imidazole-4-carboxamide [RHEA:20049]
  1-(5-phospho-beta-D-ribosyl)-ATP + H2O = 1-(5-phospho-beta-D-ribosyl)-5'-AMP + diphosphate + H(+) [RHEA:22828]
Step 4 of 9: 1-(5-phosphoribosyl)-5-[(5-phosphoribosylamino)methylideneamino]imidazole-4-carboxamide isomerase (EC 5.3.1.16); phosphoribosylanthranilate isomerase (EC 5.3.1.24). Genes: priA (SCLAV_1257, B5GXT2)
  1-(5-phospho-beta-D-ribosyl)-5-[(5-phospho-beta-D-ribosylamino)methylideneamino]imidazole-4-carboxamide = 5-[(5-phospho-1-deoxy-D-ribulos-1-ylimino)methylamino]-1-(5-phospho-beta-D-ribosyl)imidazole-4-carboxamide [RHEA:15469]
  N-(5-phospho-beta-D-ribosyl)anthranilate = 1-(2-carboxyphenylamino)-1-deoxy-D-ribulose 5-phosphate [RHEA:21540]
Step 5 of 9: imidazole glycerol-phosphate synthase (EC 4.3.2.10). Genes: hisF (SCLAV_1255, E2PZM5)
  5-[(5-phospho-1-deoxy-D-ribulos-1-ylimino)methylamino]-1-(5-phospho-beta-D-ribosyl)imidazole-4-carboxamide + L-glutamine = D-erythro-1-(imidazol-4-yl)glycerol 3-phosphate + 5-amino-1-(5-phospho-beta-D-ribosyl)imidazole-4-carboxamide + L-glutamate + H(+) [RHEA:24793]
Step 5 of 9: imidazole glycerol-phosphate synthase (EC 4.3.2.10); glutaminase (EC 3.5.1.2). Genes: hisH (SCLAV_1258, E2PZM8)
  5-[(5-phospho-1-deoxy-D-ribulos-1-ylimino)methylamino]-1-(5-phospho-beta-D-ribosyl)imidazole-4-carboxamide + L-glutamine = D-erythro-1-(imidazol-4-yl)glycerol 3-phosphate + 5-amino-1-(5-phospho-beta-D-ribosyl)imidazole-4-carboxamide + L-glutamate + H(+) [RHEA:24793]
  L-glutamine + H2O = L-glutamate + NH4(+) [RHEA:15889]
Step 6 of 9: imidazoleglycerol-phosphate dehydratase (EC 4.2.1.19). Genes: hisB (SCLAV_1260, B5GXS9)
  D-erythro-1-(imidazol-4-yl)glycerol 3-phosphate = 3-(imidazol-4-yl)-2-oxopropyl phosphate + H2O [RHEA:11040]
Step 7 of 9: histidinol-phosphate transaminase (EC 2.6.1.9). Genes: hisC (SCLAV_1261, E2PZN1)
  L-histidinol phosphate + 2-oxoglutarate = 3-(imidazol-4-yl)-2-oxopropyl phosphate + L-glutamate [RHEA:23744]
Step 8 of 9: histidinol-phosphatase (EC 3.1.3.15). Genes: SCLAV_4767 (E2PUU2), SCLAV_4073 (E2Q4Y8)
  L-histidinol phosphate + H2O = L-histidinol + phosphate [RHEA:14465]
Step 9 of 9: histidinol dehydrogenase (EC 1.1.1.23). Genes: hisD (SCLAV_1262, B5GXS7)
  L-histidinol + 2 NAD(+) + H2O = L-histidine + 2 NADH + 3 H(+) [RHEA:20641]
